Organism: Moschus moschiferus. Proteins placed by automatic annotation (unreviewed entries).

Sub-pathway: 7,8-dihydroneopterin triphosphate from GTP
Step 1 of 1: GTP cyclohydrolase I (EC 3.5.4.16). Genes: GCH1 (A0A8C6DMI8)
  GTP + H2O = 7,8-dihydroneopterin 3'-triphosphate + formate + H(+) [RHEA:17473]

Pathway: 7,8-dihydroneopterin triphosphate biosynthesis (cofactor biosynthesis) in Moschus moschiferus.
